Pentose phosphate pathway in Caloramator australicus RC3
Subsystem of EMBL GEMs Caloramator australicus RC3, a genome-scale metabolic model of Caloramator australicus RC3. It holds 9 reactions and 8 genes.
The model file names no subsystems; reactions are grouped by the subsystem or pathway that their identifiers have in BiGG, VMH, KEGG or MetaCyc, so a group may be only a fragment of its pathway.

reaction | equation | compartment | EC | gene rule | PMID
Glucose 6 phosphate isomerase | D-Glucose 6-phosphate ⇌ Beta D glucose 6 phosphate | cytosol | 5.3.1.9 | WP_008908979.1 | -
Phosphogluconate dehydrogenase | 6-Phospho-D-gluconate + Nicotinamide adenine dinucleotide phosphate → CO2 + Nicotinamide adenine dinucleotide phosphate - reduced + D-Ribulose 5-phosphate | cytosol | 1.1.1.44 | WP_008908084.1 | -
Ribulose 5-phosphate 3-epimerase | D-Ribulose 5-phosphate ⇌ D-Xylulose 5-phosphate | cytosol | 5.1.3.1 | WP_008909446.1 | -
Transketolase | Alpha-D-Ribose 5-phosphate + D-Xylulose 5-phosphate ⇌ Glyceraldehyde 3-phosphate + Sedoheptulose 7-phosphate | cytosol | 2.2.1.1 | WP_008909236.1 and WP_040306450.1 | -
Transaldolase | Glyceraldehyde 3-phosphate + Sedoheptulose 7-phosphate ⇌ D-Erythrose 4-phosphate + D-Fructose 6-phosphate | cytosol | 2.2.1.2 | WP_008909972.1 | -
Transketolase | D-Erythrose 4-phosphate + D-Xylulose 5-phosphate ⇌ D-Fructose 6-phosphate + Glyceraldehyde 3-phosphate | cytosol | 2.2.1.1 | WP_008909236.1 and WP_040306450.1 | -
Phosphofructokinase (s7p) | ATP + Sedoheptulose 7-phosphate → ADP + H+ + Sedoheptulose 1,7-bisphosphate | cytosol | 2.7.1.11 | WP_008908833.1 | -
Sedoheptulose-bisphosphatase | H2O + Sedoheptulose 1,7-bisphosphate → Phosphate + Sedoheptulose 7-phosphate | cytosol | 3.1.3.37 | - | -
Ribose-5-phosphate isomerase | Alpha-D-Ribose 5-phosphate ⇌ D-Ribulose 5-phosphate | cytosol | 5.3.1.6 | WP_008907728.1 | -